Organism: Ruminiclostridium papyrosolvens DSM 2782. Proteins placed by automatic annotation (unreviewed entries).

Sub-pathway: 1-deoxy-D-xylulose 5-phosphate from D-glyceraldehyde 3-phosphate and pyruvate
Step 1 of 1: 1-deoxy-D-xylulose-5-phosphate synthase (EC 2.2.1.7). Genes: dxs (Cpap_3001, F1TAN6)
  D-glyceraldehyde 3-phosphate + pyruvate + H(+) = 1-deoxy-D-xylulose 5-phosphate + CO2 [RHEA:12605]

Pathway: 1-deoxy-D-xylulose 5-phosphate biosynthesis (metabolic intermediate biosynthesis) in Ruminiclostridium papyrosolvens DSM 2782.
